A KEGG organism pathway
Organism: Nesoenas mayeri (pink pigeon)
Genes are placed on KEGG's reference pathway by orthology. The organism may not use every step.
Only part of this genome's gene assignments is listed here.

[Reaction sequence 1 (genes listed for only part of it)]
1) beta-D-Glucose 6-phosphate => D-Glucono-1,5-lactone 6-phosphate. Reaction R02736 or R10907.
2) D-Glucono-1,5-lactone 6-phosphate => 6-Phospho-D-gluconate. Reaction R02035.
3) 6-Phospho-D-gluconate => D-Ribulose 5-phosphate. 6-Phospho-D-gluconate + NADP+ <=> D-Ribulose 5-phosphate + CO2 + NADPH + H+ (R01528, EC 1.1.1.44). Catalysed by 6-phosphogluconate dehydrogenase: PGD (308049154). Alternatively: 6-Phospho-D-gluconate + NAD+ <=> D-Ribulose 5-phosphate + CO2 + NADH + H+ (R10221, EC 1.1.1.343). Catalysed by 6-phosphogluconate dehydrogenase: PGD.

[Further reactions]
- D-Fructose 6-phosphate => D-Fructose 1,6-bisphosphate. ATP + D-Fructose 6-phosphate <=> ADP + D-Fructose 1,6-bisphosphate (R00756, EC 2.7.1.11). Catalysed by 6-phosphofructokinase 1: PFKP (308037803), PFKL (308043744), PFKM (308050392).
- D-Fructose 1,6-bisphosphate <=> D-Glyceraldehyde 3-phosphate. D-Fructose 1,6-bisphosphate <=> Glycerone phosphate + D-Glyceraldehyde 3-phosphate (R01068, EC 4.1.2.13). Catalysed by fructose-bisphosphate aldolase, class I: ALDOC (308048124), ALDOA (308051141), ALDOB (308051772).
- D-Gluconic acid => 6-Phospho-D-gluconate. ATP + D-Gluconic acid <=> ADP + 6-Phospho-D-gluconate (R01737, EC 2.7.1.12). Catalysed by gluconokinase: IDNK (308052050).
- D-Glucono-1,5-lactone => D-Gluconic acid. D-Glucono-1,5-lactone + H2O <=> D-Gluconic acid (R01519, EC 3.1.1.17). Catalysed by gluconolactonase: LOC308044295 (308044295), LOC308046686 (308046686).
- alpha-D-Ribose 1-phosphate <=> D-Ribose 5-phosphate (R01057, EC 5.4.2.2). Catalysed by phosphoglucomutase: PGM1 (308042816).

Name of this pathway: Pentose phosphate pathway - Nesoenas mayeri (pink pigeon)
KEGG pathway nmay00030
Class: Metabolism > Carbohydrate metabolism
